2763654.3 (emmamglass/ProbioticsAndWomensHealth): Lysine biosynthesis
Organism: Luoshenia tenuis
15 reactions and 19 genes.
The model file names no subsystems; reactions are grouped by the subsystem or pathway that their identifiers have in BiGG, VMH, KEGG or MetaCyc, so a group may be only a fragment of its pathway.
Identifiers like tfr:BR63_13070 are KEGG genes, often of other species, which seem to stand in for this genome's matching genes.

- L-2-Aminoadipate + 2-Oxoglutarate <=> 2-Oxoadipate + L-Glutamate in the cytosol. 2-Aminoadipic Aminotransferase (EC 2.6.1.39), encoded by tfr:BR63_13070 or mas:Mahau_2250.
- N-Succinyl-L-2,6-diaminopimelate + 2-Oxoglutarate <=> N-Succinyl-L-2-amino-6-oxopimelate + L-Glutamate in the cytosol. N-Succinyl-L-2,6-Diaminoheptanedioate:2-Oxoglutarate Amino-Transferase (EC 2.6.1.17), encoded by mas:Mahau_1550.
- 2-Oxoglutarate + N-acetyl-LL-2,6-diaminopimelate <=> L-2-Acetamido-6-oxopimelate + L-Glutamate in the cytosol. Acetyl-L,L-diaminopimelate aminotransferase (EC 2.6.1.-), encoded by stea:C0679_14595.
- H2O + Acetyl-CoA + tetrahydrodipicolinate <=> L-2-Acetamido-6-oxopimelate + CoA in the cytosol. Acetyl-CoA:L-2,3,4,5-tetrahydrodipicolinate N2-acetyltransferase (EC 2.3.1.89), no gene assigned.
- H2O + Succinyl-CoA + tetrahydrodipicolinate <=> N-Succinyl-L-2-amino-6-oxopimelate + CoA in the cytosol. Succinyl-Coa:2,3,4,5-Tetrahydropyridine-2,6-Dicarboxylate N-Succinyltransferase (EC 2.3.1.117), no gene assigned.
- N-acetyl-LL-2,6-diaminopimelate + H2O <=> LL-2,6-Diaminopimelate + Acetate in the cytosol. N6-Acetyl-LL-2,6-diaminoheptanedioate amidohydrolase (EC 3.5.1.47), encoded by roc:HF520_15070.
- LL-2,6-Diaminopimelate <=> meso-2,6-Diaminopimelate in the cytosol. DAPE (EC 5.1.1.7), encoded by pbs:Plabr_4638.
- meso-2,6-Diaminopimelate + H+ => L-Lysine + CO2 in the cytosol. DAP-decarboxylase (EC 4.1.1.20), encoded by caer:CSV91_01285 or arf:AR1Y2_0490.
- H2O + NADP + meso-2,6-Diaminopimelate <=> L-2-Amino-6-oxopimelate + NADPH + NH3 + H+ in the cytosol. meso-2,6-diaminoheptanedioate:NADP+ oxidoreductase (deaminating) (EC 1.4.1.16), encoded by rgn:RGna_07830.
- UDP-N-acetylmuramoyl-L-alanyl-D-glutamate + ATP + meso-2,6-Diaminopimelate => UDP-N-acetylmuramoyl-L-alanyl-D-gamma-glutamyl-meso-2-6-diaminopimelate + ADP + Phosphate + H+ in the cytosol. Udp-N-Acetylmuramoyl-L-Alanyl-D-Glutamate:(L)-Meso-2,6-Diaminoheptanedioate Gamma-Ligase (Adp-Forming) (EC 6.3.2.13), encoded by dru:Desru_3352.
- Ala-Ala + UDP-N-acetylmuramoyl-L-alanyl-D-gamma-glutamyl-meso-2-6-diaminopimelate + ATP <=> UDP-N-acetylmuramoyl-L-alanyl-D-glutamyl-6-carboxy-L-lysyl-D-alanyl- D-alanine + ADP + Phosphate + H+ in the cytosol. UDP-N-acetylmuramoyl-L-alanyl-D-glutamyl-meso-2,6-diaminopimeloyl-D-alanyl-D-alanine synthetase (EC 6.3.2.10, 6.3.2.15), encoded by slac:SKTS_14590 or mmc:Mmcs_4665 or cale:FDN13_13220 or hmo:HM1_1592 or halk:CUU95_12670.
- 2-Oxoglutarate + LL-2,6-Diaminopimelate => H2O + L-Glutamate + H+ + tetrahydrodipicolinate in the cytosol. Ll-Dap Aminotransferase (EC 2.6.1.83), encoded by cle:Clole_4248.
- tetrahydrodipicolinate + NAD <=> Dihydrodipicolinate + NADH + H+ in the cytosol. (S)-2,3,4,5-tetrahydropyridine-2,6-dicarboxylate:NAD(P)+ oxidoreductase (EC 1.3.1.26), encoded by mas:Mahau_0733.
- NADP + tetrahydrodipicolinate <=> NADPH + H+ + Dihydrodipicolinate in the cytosol. (S)-2,3,4,5-tetrahydropyridine-2,6-dicarboxylate:NAD(P)+ oxidoreductase (EC 1.3.1.26), encoded by mas:Mahau_0733.
- N-Succinyl-L-2,6-diaminopimelate + H2O <=> Succinate + LL-2,6-Diaminopimelate in the cytosol. N-Succinyl-LL-2,6-diaminoheptanedioate amidohydrolase (EC 3.5.1.18), encoded by lsp:Bsph_1810 or cazo:G3A45_07970.

Genes: tfr:BR63_13070, mas:Mahau_2250, caer:CSV91_01285, arf:AR1Y2_0490, slac:SKTS_14590, mmc:Mmcs_4665, cale:FDN13_13220, hmo:HM1_1592, halk:CUU95_12670, rgn:RGna_07830, dru:Desru_3352, mas:Mahau_0733, pbs:Plabr_4638, roc:HF520_15070, cle:Clole_4248, mas:Mahau_1550, lsp:Bsph_1810, cazo:G3A45_07970, stea:C0679_14595